Carbohydrate-active enzymes of one genome, by CAZy family (locus or protein name [GenBank protein]).
Glycoside Hydrolases (GH) in 19 proteins; GlycosylTransferases (GT) in 75 proteins; Carbohydrate Esterases (CE) in 2 proteins; Carbohydrate-Binding Modules (CBM) in 7 proteins

GH3
  SAY89_03215 [WPF89301.1]
GH13
  SAY89_08515 [WPF90298.1]
  SAY89_01095 [WPF88896.1]
GH23
  SAY89_08865 [WPF90364.1]
GH24
  SAY89_12090 (fragment) [WPF87545.1]
GH33
  SAY89_02945 [WPF89249.1]
GH38
  SAY89_00045 [WPF88704.1]
GH57
  SAY89_04460 [WPF89528.1]
  SAY89_13435 [WPF87793.1]
GH77
  SAY89_01580 (MalQ) [WPF88990.1]
GH102
  SAY89_15050 [WPF88101.1]
GH104
  SAY89_01270 [WPF88931.1]
GH116
  SAY89_03795 [WPF89408.1]
GH176
  SAY89_09845 [WPF87116.1]
GT1
  SAY89_00325 [WPF88755.1]
GT2
  SAY89_03265 [WPF89311.1]
  SAY89_00275 [WPF90481.1]
  SAY89_04525 [WPF89541.1]
  SAY89_06600 [WPF89931.1]
  SAY89_10585 [WPF87253.1]
  SAY89_17635 [WPF88590.1]
  SAY89_01160 [WPF88909.1]
  SAY89_14450 [WPF87984.1]
  SAY89_01895 [WPF89052.1]
  SAY89_14595 [WPF88012.1]
  SAY89_00130 [WPF88720.1]
  SAY89_02615 [WPF89186.1]
  SAY89_10650 [WPF87266.1]
  SAY89_16395 [WPF88356.1]
  SAY89_12760 [WPF87665.1]
  SAY89_09390 [WPF87029.1]
GT2+GT2
  SAY89_15855 [WPF88253.1]
GT4
  SAY89_07690 [WPF90142.1]
  SAY89_07355 [WPF90075.1]
  SAY89_07575 [WPF90119.1]
  SAY89_04570 (fragment) [WPF89550.1]
  SAY89_16665 [WPF90469.1]
  SAY89_03245 [WPF89307.1]
  SAY89_04565 [WPF89549.1]
  SAY89_08235 [WPF90242.1]
  SAY89_06160 [WPF89849.1]
  SAY89_06840 [WPF89977.1]
  SAY89_06830 [WPF89975.1]
  SAY89_11630 [WPF87454.1]
  SAY89_17305 [WPF88526.1]
  SAY89_12370 [WPF87598.1]
  SAY89_16420 [WPF88360.1]
  SAY89_09955 [WPF87137.1]
  SAY89_10075 [WPF87159.1]
  SAY89_14530 [WPF87999.1]
  SAY89_16390 [WPF88355.1]
  SAY89_01630 [WPF89000.1]
  SAY89_13575 [WPF87820.1]
  SAY89_16315 [WPF88340.1]
  SAY89_16425 [WPF88361.1]
  SAY89_16465 [WPF88369.1]
  SAY89_09840 [WPF87115.1]
  SAY89_01625 [WPF88999.1]
  SAY89_16435 [WPF88363.1]
  SAY89_13600 [WPF87825.1]
GT4+GT2
  SAY89_16590 [WPF88393.1]
  SAY89_11595 [WPF87447.1]
GT5
  SAY89_15565 (GlgA) [WPF88198.1]
  SAY89_17980 (GlgA) [WPF88652.1]
GT9
  SAY89_14700 [WPF88033.1]
GT19
  SAY89_13350 (LpxB) [WPF87776.1]
GT20
  SAY89_10725 (GgpS) [WPF87280.1]
GT21
  SAY89_15875 (HpnI) [WPF88257.1]
GT26
  SAY89_01965 [WPF89066.1]
  SAY89_13445 [WPF87795.1]
GT28
  SAY89_00775 (MurG) [WPF88840.1]
GT35
  SAY89_10660 [WPF87268.1]
  SAY89_14875 [WPF88066.1]
GT39
  SAY89_11985 [WPF87524.1]
GT41
  SAY89_07370 [WPF90078.1]
GT51
  SAY89_05865 [WPF90408.1]
  SAY89_06245 [WPF89865.1]
GT81
  SAY89_02260 [WPF89122.1]
GT119
  SAY89_06435 [WPF90417.1]
  SAY89_14155 (RodA) [WPF87929.1]
GT121
  SAY89_07975 [WPF90194.1]
GTnc
  SAY89_04765 [WPF89586.1]
  SAY89_16440 [WPF88364.1]
  SAY89_00785 [WPF88841.1]
  SAY89_11640 [WPF87456.1]
GTnc+GT4
  SAY89_09700 [WPF87088.1]
CE9
  SAY89_06575 (NagA) [WPF89927.1]
CE11
  SAY89_08850 (LpxC) [WPF90361.1]
CBM2+CBM2+GH5+CBM2
  SAY89_14410 [WPF87976.1]
CBM20
  SAY89_01840 [WPF89041.1]
CBM48+GH13
  SAY89_06545 (GlgB) [WPF89922.1]
  SAY89_11735 (GlgB) [WPF87475.1]
  SAY89_09000 [WPF86959.1]
  SAY89_02245 (GlgX) [WPF89119.1]
CBM50
  SAY89_03035 [WPF89267.1]

The entry described above is Cyanobacterium aponinum AL20115.